Organism: Oryza sativa ssp. indica
Source: MapMan bin assignment (PLAZA 5.0)

Genes assigned to this bin (1):
- OsR498G0306966900.01

MapMan bin: RNA processing > pre-mRNA splicing > intron-lariat-RNA degrading > intron-lariat-RNA degrading enzyme (DBR1)
Identifier: 16.2.8.1
Parent bin: RNA processing > pre-mRNA splicing > intron-lariat-RNA degrading
